Carbohydrate-active enzymes of one genome, by CAZy family (locus or protein name [GenBank protein]).
Glycoside Hydrolases (GH) in 53 proteins; GlycosylTransferases (GT) in 45 proteins; Polysaccharide Lyases (PL) in 7 proteins; Carbohydrate Esterases (CE) in 12 proteins; Auxiliary Activitys (AA) in 1 proteins; Carbohydrate-Binding Modules (CBM) in 23 proteins

GH1
  QNH41_20855 (BglH) [WHY24375.1]
  QNH41_20720 [WHY24354.1]
  QNH41_03275 [WHY25098.1]
  QNH41_01975 [WHY24881.1]
  QNH41_21320 (BglA) [WHY24461.1]
GH3
  QNH41_01065 [WHY24725.1]
GH4
  QNH41_16000 (MelA) [WHY23501.1]
  QNH41_20455 (LicH) [WHY24307.1]
  QNH41_03980 (LplD) [WHY25222.1]
  QNH41_04555 (GlvA) [WHY25331.1]
GH5+CBM3
  QNH41_09960 [WHY26311.1]
GH11
  QNH41_09670 [WHY26261.1]
GH13
  QNH41_01645 [WHY24822.1]
  QNH41_04305 (TreC) [WHY25282.1]
  QNH41_16595 [WHY23593.1]
  QNH41_09490 (AmyS) [WHY26235.1]
GH13+CBM26
  QNH41_01765 [WHY24842.1]
GH16
  QNH41_09635 [WHY26257.1]
GH18
  QNH41_18075 [WHY23867.1]
  QNH41_07615 [WHY25875.1]
GH23
  QNH41_11605 [WHY22702.1]
  QNH41_06405 [WHY25653.1]
  QNH41_10555 [WHY22511.1]
GH26
  QNH41_03295 [WHY25102.1]
GH30
  QNH41_09975 [WHY26314.1]
GH32
  QNH41_20185 (SacA) [WHY24257.1]
  QNH41_18315 [WHY23910.1]
GH32+CBM66
  QNH41_14295 [WHY23178.1]
GH42
  QNH41_03955 [WHY25217.1]
  QNH41_18135 [WHY26590.1]
GH43
  QNH41_15250 (AbnA) [WHY23361.1]
  QNH41_20935 [WHY24388.1]
GH43+CBM6
  QNH41_09980 (XynD) [WHY26315.1]
GH43+CBM91
  QNH41_10330 (XynB) [WHY26373.1]
GH46
  QNH41_06620 (CsN) [WHY25690.1]
GH51
  QNH41_15205 (AbfA) [WHY23352.1]
  QNH41_15080 [WHY23327.1]
GH53
  QNH41_18130 [WHY23877.1]
GH68
  QNH41_18310 (SacB) [WHY23909.1]
GH73
  QNH41_16495 [WHY23574.1]
  QNH41_18955 [WHY24025.1]
GH105
  QNH41_15915 [WHY26564.1]
  QNH41_03910 (YesR) [WHY25208.1]
GH126
  QNH41_02440 [WHY24964.1]
GH171
  QNH41_01060 [WHY24724.1]
GHnc
  QNH41_07010 [WHY26482.1]
  QNH41_11625 [WHY22705.1]
  QNH41_03410 [WHY25118.1]
  QNH41_01305 [WHY24764.1]
GT1
  QNH41_06750 [WHY26479.1]
  QNH41_10690 [WHY22537.1]
  QNH41_03215 [WHY25090.1]
GT2
  QNH41_18230 (EpsE) [WHY23895.1]
  QNH41_04060 [WHY25238.1]
  QNH41_18885 (GgaB) [WHY24014.1]
  QNH41_11760 [WHY22728.1]
  QNH41_02455 [WHY24967.1]
  QNH41_04210 [WHY25264.1]
  QNH41_18215 [WHY23892.1]
  QNH41_18205 [WHY23890.1]
  QNH41_07275 [WHY25810.1]
  QNH41_07405 [WHY25835.1]
  QNH41_18815 [WHY24002.1]
  QNH41_18890 [WHY24015.1]
  QNH41_20120 (SpsA) [WHY24244.1]
  QNH41_07130 [WHY25781.1]
  QNH41_04215 [WHY25265.1]
  QNH41_20155 [WHY24251.1]
  QNH41_04755 [WHY25369.1]
GT4
  QNH41_18225 [WHY23894.1]
  QNH41_13475 [WHY23041.1]
  QNH41_18930 [WHY24020.1]
  QNH41_12210 (BshA) [WHY22811.1]
  QNH41_18835 [WHY24006.1]
  QNH41_18810 [WHY26597.1]
  QNH41_18235 [WHY23896.1]
GT5
  QNH41_16290 (GlgA) [WHY23557.1]
GT8
  QNH41_20385 [WHY24293.1]
GT26
  QNH41_18940 [WHY24022.1]
GT28
  QNH41_07385 [WHY25831.1]
  QNH41_11910 [WHY22756.1]
  QNH41_08360 (MurG) [WHY26018.1]
GT35
  QNH41_16285 (GlgP) [WHY23556.1]
GT51
  QNH41_19915 [WHY24207.1]
  QNH41_12140 [WHY22798.1]
  QNH41_16710 [WHY23613.1]
  QNH41_05640 [WHY25508.1]
GT119
  QNH41_08355 (SpovE) [WHY26017.1]
  QNH41_08165 [WHY25982.1]
  QNH41_20225 (RodA) [WHY24265.1]
GT122
  QNH41_18220 (EpsG) [WHY23893.1]
GTnc
  QNH41_04055 [WHY25237.1]
  QNH41_04065 [WHY26450.1]
  QNH41_19420 (PseG) [WHY24113.1]
PL1
  QNH41_10265 [WHY26363.1]
  QNH41_04180 [WHY25260.1]
PL3
  QNH41_18525 (PelC) [WHY23949.1]
PL9
  QNH41_19340 [WHY24097.1]
PL11
  QNH41_03935 [WHY25213.1]
  QNH41_03940 [WHY25214.1]
PL26
  QNH41_03960 [WHY25218.1]
CE4
  QNH41_00940 (PdaB) [WHY24717.1]
  QNH41_09110 [WHY26164.1]
  QNH41_06690 [WHY25703.1]
  QNH41_05405 [WHY25465.1]
  QNH41_04385 (PdaA) [WHY25298.1]
CE7
  QNH41_01840 (CaH) [WHY24856.1]
CE9
  QNH41_18555 (NagA) [WHY23955.1]
CE12
  QNH41_03920 [WHY25210.1]
  QNH41_03950 [WHY25216.1]
  QNH41_20750 [WHY24360.1]
CE14
  QNH41_12215 (Bshb1) [WHY22812.1]
CEnc
  QNH41_14135 [WHY26551.1]
AA10
  QNH41_10355 [WHY26378.1]
CBM48+GH13
  QNH41_16305 (GlgB) [WHY23560.1]
CBM50
  QNH41_07605 [WHY25874.1]
  QNH41_07015 [WHY25761.1]
  QNH41_06875 [WHY25735.1]
  QNH41_12490 [WHY22862.1]
  QNH41_07080 [WHY25772.1]
  QNH41_14730 (SafA) [WHY23260.1]
  QNH41_14875 [WHY23288.1]
  QNH41_07760 [WHY26487.1]
CBM50+CBM50
  QNH41_10600 [WHY22520.1]
CBM50+CBM50+CBM50
  QNH41_05280 [WHY25442.1]
CBM50+CBM50+CBM50+CBM50
  QNH41_10685 [WHY22536.1]
CBM50+CBM50+CBM50+CBM50+CBM50
  QNH41_05255 [WHY25438.1]
CBM50+CBM50+GH18
  QNH41_00115 [WHY24583.1]
  QNH41_03210 [WHY25089.1]
CBM63
  QNH41_10255 [WHY26362.1]
CBM68+CBM48+GH13
  QNH41_15825 (PulA) [WHY23469.1]

Together, these records describe Bacillus halotolerans LN2.